L-methionine biosynthesis via salvage pathway in Phoenix dactylifera

Class: Amino-acid biosynthesis. Proteins placed by automatic annotation (unreviewed entries).

Sub-pathway: L-methionine from S-methyl-5-thio-alpha-D-ribose 1-phosphate
Step 1 of 6: S-methyl-5-thioribose-1-phosphate isomerase (EC 5.3.1.23). Genes: LOC103704832 (A0A8B7BVW6)
  5-(methylsulfanyl)-alpha-D-ribose 1-phosphate = 5-(methylsulfanyl)-D-ribulose 1-phosphate [RHEA:19989]
Step 3 of 6: acireductone synthase (EC 3.1.3.77); methylthioribulose 1-phosphate dehydratase (EC 4.2.1.109). Genes: LOC103696410 (A0A8B9AR71)
  5-methylsulfanyl-2,3-dioxopentyl phosphate + H2O = 1,2-dihydroxy-5-(methylsulfanyl)pent-1-en-3-one + phosphate [RHEA:21700]
  5-(methylsulfanyl)-D-ribulose 1-phosphate = 5-methylsulfanyl-2,3-dioxopentyl phosphate + H2O [RHEA:15549]
Step 5 of 6: acireductone dioxygenase (Ni(2+)-requiring) (EC 1.13.11.53); acireductone dioxygenase (Fe(2+)-requiring) (EC 1.13.11.54). Genes: LOC103698629 (A0A8B9AGE9)
  1,2-dihydroxy-5-(methylsulfanyl)pent-1-en-3-one + O2 = 3-(methylsulfanyl)propanoate + CO + formate + 2 H(+) [RHEA:14161]
  1,2-dihydroxy-5-(methylsulfanyl)pent-1-en-3-one + O2 = 4-methylsulfanyl-2-oxobutanoate + formate + 2 H(+) [RHEA:24504]
Step 5 of 6: acireductone dioxygenase (Fe(2+)-requiring) (EC 1.13.11.54); acireductone dioxygenase (Ni(2+)-requiring) (EC 1.13.11.53). Genes: LOC103718242 (A0A8B7CS03)
  1,2-dihydroxy-5-(methylsulfanyl)pent-1-en-3-one + O2 = 4-methylsulfanyl-2-oxobutanoate + formate + 2 H(+) [RHEA:24504]
  1,2-dihydroxy-5-(methylsulfanyl)pent-1-en-3-one + O2 = 3-(methylsulfanyl)propanoate + CO + formate + 2 H(+) [RHEA:14161]
